Glycosaminoglycan biosynthesis - heparan sulfate / heparin - Apaloderma vittatum (bar-tailed trogon)
KEGG pathway avit00534
Organism: Apaloderma vittatum (bar-tailed trogon) (Eukaryotes > Animals > Birds > other Telluraves)
Derived from the reference map by orthology, which does not show that the pathway is active here.
Only part of this genome's gene assignments is listed here.
Class: Metabolism > Glycan biosynthesis and metabolism

Glycosaminoglycan biosynthesis, heparan sulfate backbone (module M00059, complete in this genome):
1. (Gal)2 (GlcA)1 (Xyl)1 (Ser)1 => (Gal)2 (GlcA)1 (GlcNAc)1 (Xyl)1 (Ser)1. UDP-N-acetyl-D-glucosamine + G00157 <=> UDP + G00162 (R05930, EC 2.4.1.223). Catalysed by alpha-1,4-N-acetylglucosaminyltransferase EXTL2: EXTL2 (104275174); alpha-1,4-N-acetylglucosaminyltransferase EXTL3: EXTL3 (104274080).
2. (Gal)2 (GlcA)1 (GlcNAc)1 (Xyl)1 (Ser)1 => (Gal)2 (GlcA)2 (GlcNAc)1 (Xyl)1 (Ser)1. UDP-D-glucuronate + G00162 <=> UDP + G00163 (R05935, EC 2.4.1.225). Catalysed by glucuronyl/N-acetylglucosaminyl transferase EXT1: EXT1 (104279093); glucuronyl/N-acetylglucosaminyl transferase EXT2: EXT2 (104275926).
3. (Gal)2 (GlcA)2 (GlcNAc)1 (Xyl)1 (Ser)1 => (Gal)2 (GlcA)2 (GlcNAc)2 (Xyl)1 (Ser)1. UDP-N-acetyl-D-glucosamine + G00163 <=> UDP + G00164 (R05936, EC 2.4.1.224). Catalysed by alpha-1,4-N-acetylglucosaminyltransferase EXTL3: EXTL3.

Glycosaminoglycan biosynthesis, linkage tetrasaccharide (module M00057, partly present):
1. [Protein]-L-serine => (Xyl)1 (Ser)1. UDP-D-xylose + [Protein]-L-serine <=> UDP + G00154 (R05925, EC 2.4.2.26). Catalysed by protein xylosyltransferase: XYLT2 (104272602), XYLT1 (104280428).
2. (Xyl)1 (Ser)1 => (Gal)1 (Xyl)1 (Ser)1. UDP-D-galactose + G00154 <=> UDP + G00155 (R05926, EC 2.4.1.133). Catalysed by xylosylprotein 4-beta-galactosyltransferase: B4GALT7 (104268611).
3. (Gal)1 (Xyl)1 (Ser)1 => (Gal)2 (Xyl)1 (Ser)1. UDP-D-galactose + G00155 <=> UDP + G00156 (R05927, EC 2.4.1.134). Catalysed by galactosylxylosylprotein 3-beta-galactosyltransferase: B3GALT6 (104279118).
4. (Gal)2 (Xyl)1 (Ser)1 => (Gal)2 (GlcA)1 (Xyl)1 (Ser)1. Reaction R05928.

Further reactions:
  G00164 + UDP-D-glucuronate <=> G00165 + UDP (R10138, EC 2.4.1.225). Catalysed by glucuronyl/N-acetylglucosaminyl transferase EXT1: EXT1; glucuronyl/N-acetylglucosaminyl transferase EXT2: EXT2.
  G00165 + UDP-N-acetyl-D-glucosamine <=> G13062 + UDP (R10139, EC 2.4.1.224). Catalysed by glucuronyl/N-acetylglucosaminyl transferase EXT1: EXT1; glucuronyl/N-acetylglucosaminyl transferase EXT2: EXT2.

Other genes on the map:
  104277455: [heparan sulfate]-glucosamine 3-sulfotransferase 1 [K01024; EC 2.8.2.23]
  HS3ST1 (104279408): [heparan sulfate]-glucosamine 3-sulfotransferase 1 [K01024; EC 2.8.2.23]
  GLCE (104270030): heparosan-N-sulfate-glucuronate 5-epimerase [K01793; EC 5.1.3.17]
  HS2ST1 (104268801): heparan sulfate 2-O-sulfotransferase HS2ST1 [K02513; EC 2.8.2.-]
  HS6ST1 (104271267): heparan sulfate 6-O-sulfotransferase HS6ST1 [K02514; EC 2.8.2.-]
  NDST1 (104272962): heparan sulfate N-deacetylase/N-sulfotransferase NDST1 [K02576; EC 3.5.1.-, 2.8.2.8]
  NDST2 (104276687): heparan sulfate N-deacetylase/N-sulfotransferase NDST2 [K02577; EC 3.5.1.-, 2.8.2.8]
  104267062: heparan sulfate N-deacetylase/N-sulfotransferase NDST3 [K02578; EC 3.5.1.-, 2.8.2.8]
  104276344: heparan sulfate N-deacetylase/N-sulfotransferase NDST4 [K02579; EC 3.5.1.-, 2.8.2.8]
  HS3ST2 (104278012): [heparan sulfate]-glucosamine 3-sulfotransferase 2 [K07808; EC 2.8.2.29]
  HS6ST3 (104277155): heparan sulfate 6-O-sulfotransferase HS6ST3 [K08103; EC 2.8.2.-]
  HS3ST5 (104272124): [heparan sulfate]-glucosamine 3-sulfotransferase 5 [K08104; EC 2.8.2.23]

Modules complete in this genome:
  Glycosaminoglycan biosynthesis, heparan sulfate backbone (M00059)
